# HRS1 targets

Organism: Arabidopsis thaliana
Source: PlantRegMap
Method: promoter motif matches that lie in conserved elements or pass the FunTFBS conservation filter

Targets with a functional binding site (FunTFBS) (10):
AT1G20640, AT1G29520, AT1G34042, AT4G11750, AT4G18820, AT4G31060, AT4G37830, CCB3, DGK3, SNRK2.3

Targets with a motif in a conserved element (136):
TRFL1 LAS MIR780 AT1G72340 AT3G44220 AT4G34290 GSL12 AT4G20290 AT1G19690 AT5G49580 AT1G26773 AT3G45810 AT3G57680 BZIP53 AT2G01070 MGDC PLDALPHA3 AT1G35780 AT1G08160 AT4G13800 AT1G67780 5PTASE11 AT3G53960 NAM AT1G11120
AT4G02210 DGK2 ALN AT1G67930 AT3G02420 AT5G16860 AT5G65760 PRMT10 AT5G20885 PP2-A1 AT3G62422 AT3G13672 ATMG00190 FZR2 AT3G10610 AT1G06240 AT5G63080 AT1G64700 COR413IM1 AT5G04386 AT1G49015 AT2G23790 AT1G29980 CLE16 AT5G52330
ESK1 CORI3 TPS11 AT5G54790 AT1G33265 AT3G04184 EGY3 CCS PEPR2 AT4G16155 HIPP21 FLP1 AT5G53020 AT4G20190 BBD1 UGT84A2 AT5G16550 TXR1 GLU2 AT5G43790 SHH1 CIP4.1 AT3G63290 AT3G26934 AT4G36420
AT3G02910 ATMG01010 AT2G30505 AT4G38340 AT1G52860 EMB1789 CCB1 AT5G18470 AT3G52072 AT2G20500 AT2G46890 AT5G35740 AT4G27790 nad7 AT2G20740 AT1G73066 AT3G23680 AT3G19970 AT2G03410 BIOF BGAL12 AT5G01732 RABA1i AT4G37175 AT2G17140
AT1G15385 AT4G37170 AT3G01720 EBS AT2G07756 EMB2794 AT1G30290 AT2G36810 GC4 SCI1 GA20OX2 AT5G52580 AT4G02220 AT5G04610 AT3G44830 AT2G42660 AT1G52870 AT5G56940 AT1G29160 AT3G07460 AT5G37470 AT5G63085 SAUR24 AT1G30300 ACP2
AT5G11490 RAP2.2 MYB19 AT2G37880 AT5G07960 AT1G09935 AT1G77138 AT4G16710 TPR14 TBL3 AT5G35110

Transcription factor gene: AT1G13300
Family: G2-like
Product: myb-like transcription factor family protein
